Galactose metabolism in Shimia litoralis

Class: Carbohydrate metabolism. Proteins placed by automatic annotation (unreviewed entries).

Member: UDP-glucose 4-epimerase (EC 5.1.3.2). Genes: galE (FAP39_12800, A0A4U7MXY5)
  UDP-alpha-D-glucose = UDP-alpha-D-galactose [RHEA:22168]
